Organism: Ursus maritimus. Proteins placed by automatic annotation (unreviewed entries).

Sub-pathway: L-asparagine from L-aspartate (L-Gln route)
Step 1 of 1: asparagine synthase (glutamine-hydrolyzing) (EC 6.3.5.4). Genes: ASNS (A0A384BPI0)
  L-aspartate + L-glutamine + ATP + H2O = L-asparagine + L-glutamate + AMP + diphosphate + H(+) [RHEA:12228]

Pathway: L-asparagine biosynthesis (amino-acid biosynthesis) in Ursus maritimus.
